(R)-pantothenate biosynthesis in Moorella mulderi DSM 14980

Class: Cofactor biosynthesis. Proteins placed by automatic annotation (unreviewed entries).

Sub-pathway: (R)-pantoate from 3-methyl-2-oxobutanoate
Step 1 of 2: 3-methyl-2-oxobutanoate hydroxymethyltransferase (EC 2.1.2.11). Genes: panB (MOMUL_06080, A0A151B256)
  (6R)-5,10-methylene-5,6,7,8-tetrahydrofolate + 3-methyl-2-oxobutanoate + H2O = 2-dehydropantoate + (6S)-5,6,7,8-tetrahydrofolate [RHEA:11824]

Sub-pathway: beta-alanine from L-aspartate
Step 1 of 1: aspartate 1-decarboxylase (EC 4.1.1.11). Genes: panD (MOMUL_06480, A0A151B298)
  L-aspartate + H(+) = beta-alanine + CO2 [RHEA:19497]

Sub-pathway: (R)-pantothenate from (R)-pantoate and beta-alanine
Step 1 of 1: pantoate--beta-alanine ligase (AMP-forming) (EC 6.3.2.1). Genes: panC (MOMUL_06470, A0A151B1X3)
  (R)-pantoate + beta-alanine + ATP = (R)-pantothenate + AMP + diphosphate + H(+) [RHEA:10912]
